Organism: Butyricimonas faecalis H184, genome GCF_003991565.1 (Bacteroidota); 7 of 9 orthologous groups of one pathway present.

- NadB, Aspartate oxidase (COG0029; EC 1.4.3.16): D8S85_RS04690 (WP_127074866.1, 526 aa)
- NadA, Quinolinate synthase (COG0379; EC 2.5.1.72): D8S85_RS04700 (WP_106624943.1, 308 aa)
- NadC, Nicotinate-nucleotide pyrophosphorylase (COG0157; EC 2.4.2.19): D8S85_RS04695 (WP_106624942.1, 278 aa)
- PncB, Nicotinate phosphoribosyltransferase (COG1488; EC 6.3.4.21): D8S85_RS06550 (WP_106480003.1, 386 aa)
- NadD, Nicotinate mononucleotide adenylyltransferase (COG1057; EC 2.7.7.18): D8S85_RS14045 (WP_127075280.1, 197 aa)
- NadE, NAD+ synthase (COG0171; EC 6.3.1.5): D8S85_RS08760 (WP_106480376.1, 526 aa)
- PncC, Nicotinamide mononucleotide deamidase (COG1546; EC 3.5.1.42): D8S85_RS06455 (WP_106479986.1, 414 aa)
Not found in this genome: NadR (COG1056), NadR3 (COG3172)

Pathway or system: NAD biosynthesis.
